Glyoxylate cycle in Rhynchosporium agropyri

Class: Carbohydrate metabolism. Proteins placed by automatic annotation (unreviewed entries).

Sub-pathway: (S)-malate from isocitrate
Step 2 of 2: malate synthase (EC 2.3.3.9). Genes: RAG0_11632 (A0A1E1L570)
  glyoxylate + acetyl-CoA + H2O = (S)-malate + CoA + H(+) [RHEA:18181]
